One subsystem of AGORA2 Helicobacter pylori 26695 1MET, a genome-scale metabolic model of Helicobacter pylori 26695 1MET, version 2.01: 3 reactions and 2 genes.
Reactions are grouped by the subsystem they have in other AGORA2 strains.

reaction | equation | compartment | EC | gene rule | PMID
prephenate dehydrogenase | NAD+ + Prephenate -> 3-(4-hydroxyphenyl)pyruvate + CO2 + NADH | cytoplasm | 1.3.1.12 | Helicobacter_pylori_26695_1MET__.RAST.CDS.1444 | -
Tyrosine Transaminase | 2-Oxoglutarate + L-tyrosine <-> 3-(4-hydroxyphenyl)pyruvate + L-glutamate | cytoplasm | 2.6.1.1, 2.6.1.5, 2.6.1.57, 2.6.1.9 | Helicobacter_pylori_26695_1MET__.RAST.CDS.708 | -
PrephenateNADP+ oxidoreductase(decarboxylating) | NADP+ + Prephenate -> 3-(4-hydroxyphenyl)pyruvate + CO2 + NADPH | cytoplasm | 1.3.1.13 | Helicobacter_pylori_26695_1MET__.RAST.CDS.1444 | -

Subsystem: Tyrosine metabolism